A KEGG organism pathway
Organism: Pseudomonas veronii (Prokaryotes > Bacteria > other Gammaproteobacteria > Pseudomonas)
The steps and any description are KEGG's general ones. This genome's genes are matched to them by orthology.

[Reactions]
Chorismate <=> Isochorismate (R01717, EC 5.4.4.2). Catalysed by salicylate biosynthesis isochorismate synthase: PverR02_15495.
2,3-Dihydroxybenzoate => Enterochelin. 6 ATP + 3 2,3-Dihydroxybenzoate + 3 L-Serine <=> Enterochelin + 6 AMP + 6 Diphosphate (R07644, EC 6.3.2.14). Catalysed by enterobactin synthetase component D / holo-[acyl-carrier protein] synthase: PverR02_23995.
Isochorismate => Salicylate. Isochorismate <=> Salicylate + Pyruvate (R06602, EC 4.2.99.21). Catalysed by isochorismate pyruvate lyase: PverR02_27315, PverR02_15500.

[Other genes on the map]
PverR02_15510: 2,3-dihydroxybenzoate-AMP ligase [K12238; EC 6.2.1.61]
PverR02_15520: non-ribosomal peptide synthetase [K12239; EC 6.2.1.69]
PverR02_15525: non-ribosomal peptide synthetase [K12240; EC 6.2.1.69]
PverR02_15530: oxidoreductase [K12241]

The pathway described above: Biosynthesis of siderophore group nonribosomal peptides - Pseudomonas veronii
KEGG pathway pvr01053
Class: Metabolism > Metabolism of terpenoids and polyketides
